One subsystem of Gut microbiome atlas model msp_1851, a genome-scale metabolic model of unclassified Blautia (metagenomic species pangenome msp_1851): 3 reactions.
The model file names no subsystems; reactions are grouped by the subsystem or pathway that their identifiers have in BiGG, VMH, KEGG or MetaCyc, so a group may be only a fragment of its pathway.

reaction | equation | compartment | EC | gene rule | PMID
Sulfur:oxygen oxidoreductase | H2O + O2 + S -> H+ + Sulfite | cytosol | 1.13.11.18 | - | -
Sulfite:oxygen oxidoreductase | H2O + O2 + Sulfite -> H2O2 + Sulfate + H+ | cytosol | 1.8.3.1 | - | -
hydrogen-sulfide:NADP+ oxidoreductase | 3 NADPH + 4 H+ + Sulfite -> 3 H2O + 3 NADP + H2S | cytosol | 1.8.1.2, 1.8.2.2 | - | -

Subsystem: Sulfur metabolism